MapMan bin: Photosynthesis > photophosphorylation > photosystem I > PS-I complex
Species: Chenopodium quinoa
Database: MapMan bin assignment (MapMan store resource 546)
Identifier: 1.1.4.2
Parent bin: Photosynthesis > photophosphorylation > photosystem I
Child terms with annotated genes: Photosynthesis > photophosphorylation > photosystem I > PS-I complex > apoprotein component PsaA (2); Photosynthesis > photophosphorylation > photosystem I > PS-I complex > component PsaJ (1); Photosynthesis > photophosphorylation > photosystem I > PS-I complex > component PsaK (2); Photosynthesis > photophosphorylation > photosystem I > PS-I complex > component PsaL (2); Photosynthesis > photophosphorylation > photosystem I > PS-I complex > component PsaN (1); Photosynthesis > photophosphorylation > photosystem I > PS-I complex > component PsaO (2); Photosynthesis > photophosphorylation > photosystem I > PS-I complex > apoprotein component PsaB (2); Photosynthesis > photophosphorylation > photosystem I > PS-I complex > component PsaC (1); Photosynthesis > photophosphorylation > photosystem I > PS-I complex > component PsaD (2); Photosynthesis > photophosphorylation > photosystem I > PS-I complex > component PsaE (2); Photosynthesis > photophosphorylation > photosystem I > PS-I complex > component PsaF (2); Photosynthesis > photophosphorylation > photosystem I > PS-I complex > component PsaG (2); Photosynthesis > photophosphorylation > photosystem I > PS-I complex > component PsaH (2); Photosynthesis > photophosphorylation > photosystem I > PS-I complex > component PsaI (1)

Photosynthesis > photophosphorylation > photosystem I > PS-I complex > apoprotein component PsaA (2):
- aur62036627-ra
- yp_009380130.1

Photosynthesis > photophosphorylation > photosystem I > PS-I complex > component PsaJ (1):
yp_009380150.1

Photosynthesis > photophosphorylation > photosystem I > PS-I complex > component PsaK (2):
aur62009823-ra, aur62038135-ra

Photosynthesis > photophosphorylation > photosystem I > PS-I complex > component PsaL (2):
aur62006659-ra, aur62000314-ra

Photosynthesis > photophosphorylation > photosystem I > PS-I complex > component PsaN (1):
- aur62017881-ra

Photosynthesis > photophosphorylation > photosystem I > PS-I complex > component PsaO (2):
aur62020254-ra, aur62001528-ra

Photosynthesis > photophosphorylation > photosystem I > PS-I complex > apoprotein component PsaB (2):
aur62022175-ra, yp_009380129.1

Photosynthesis > photophosphorylation > photosystem I > PS-I complex > component PsaC (1):
- yp_009380181.1

Photosynthesis > photophosphorylation > photosystem I > PS-I complex > component PsaD (2):
- aur62003053-ra
- aur62007866-ra

Photosynthesis > photophosphorylation > photosystem I > PS-I complex > component PsaE (2):
aur62008851-ra, aur62025395-ra

Photosynthesis > photophosphorylation > photosystem I > PS-I complex > component PsaF (2):
aur62010064-ra, aur62013057-ra

Photosynthesis > photophosphorylation > photosystem I > PS-I complex > component PsaG (2):
- aur62018553-ra
- aur62020866-ra

Photosynthesis > photophosphorylation > photosystem I > PS-I complex > component PsaH (2):
- aur62011659-ra
- aur62016482-ra

Photosynthesis > photophosphorylation > photosystem I > PS-I complex > component PsaI (1):
yp_009380140.1
